Lanosterol biosynthesis in Candidozyma pseudohaemuli

Class: Terpene metabolism. Proteins placed by automatic annotation (unreviewed entries).

Sub-pathway: lanosterol from farnesyl diphosphate
Step 1 of 3: squalene synthase (EC 2.5.1.21). Genes: C7M61_005031 (A0A2P7YFD0)
  2 (2E,6E)-farnesyl diphosphate + NADPH + H(+) = squalene + 2 diphosphate + NADP(+) [RHEA:32295]
  2 (2E,6E)-farnesyl diphosphate + NADH + H(+) = squalene + 2 diphosphate + NAD(+) [RHEA:32299]
Step 2 of 3: squalene monooxygenase (EC 1.14.14.17). Genes: C7M61_001549 (A0A2P7YUU6)
  squalene + reduced [NADPH--hemoprotein reductase] + O2 = (S)-2,3-epoxysqualene + oxidized [NADPH--hemoprotein reductase] + H2O + H(+) [RHEA:25282]
